# Multi-process regulation > phosphatidylinositol and inositol phosphate system > degradation > phosphatidylinositol phospholipase C (PI-PLC)

Organism: Prasinoderma coloniale
Source: MapMan bin assignment (PLAZA 5.0)

Genes assigned to this bin (1):
- PRCOL_00006828

Identifier: 27.5.2.8
Parent bin: Multi-process regulation > phosphatidylinositol and inositol phosphate system > degradation
